L-homocysteine biosynthesis in Pedobacter miscanthi

Class: Amino-acid biosynthesis. Proteins placed by automatic annotation (unreviewed entries).

Sub-pathway: L-homocysteine from S-adenosyl-L-homocysteine
Step 1 of 1: adenosylhomocysteinase (EC 3.13.2.1). Genes: ahcY (DRW42_18235, A0A366KTL8)
  S-adenosyl-L-homocysteine + H2O = L-homocysteine + adenosine [RHEA:21708]
